Sulfur metabolism - Lactobacillus apis
KEGG pathway lapi00920
Organism: Lactobacillus apis (Prokaryotes > Bacteria > Bacilli > Lactobacillus)
The steps and any description are KEGG's general ones. This genome's genes are matched to them by orthology.
Only part of this genome's gene assignments is listed here.
Class: Metabolism > Energy metabolism

Reactions
3'-Phosphoadenylyl sulfate => Adenylyl sulfate. 3'-Phosphoadenylyl sulfate + H2O <=> Adenylyl sulfate + Orthophosphate (R00508, EC 3.1.3.7). Catalysed by bifunctional oligoribonuclease and PAP phosphatase NrnA: DKL56_05455.
